AGORA2 Lachnospiraceae nov ERR2230050: Aminosugar metabolism
Organism: Lachnospiraceae nov ERR2230050
16 reactions and 29 genes.
Reactions are grouped by the subsystem they have in other AGORA2 strains.

1. N-Acetylneuraminate lyase, EC 4.1.3.3
   N-acetylneuraminate → N-acetyl-D-mannosamine + Pyruvate  (cytoplasm)
   Genes: ERR2230050.contigs.RAST.CDS.3396 or ERR2230050.contigs.RAST.CDS.4912 or ERR2230050.contigs.RAST.CDS.277
   Rhea 23299; KEGG R01811; MetaNetX MNXR95296

2. N-Acetyl-D-Mannosamine Kinase, EC 2.7.1.60
   N-acetyl-D-mannosamine + ATP → N-acetyl-D-mannosamine 6-phosphate(2-) + ADP + H+  (cytoplasm)
   Genes: ERR2230050.contigs.RAST.CDS.3400
   Rhea 25256; KEGG R02705; MetaNetX MNXR95805

3. N-acetylmannosamine 6-phosphate epimerase, EC 5.1.3.9
   N-acetyl-D-mannosamine 6-phosphate(2-) ⇌ N-acetyl-D-glucosamine 6-phosphate(2-)  (cytoplasm)
   Genes: ERR2230050.contigs.RAST.CDS.4914 or ERR2230050.contigs.RAST.CDS.3395
   MetaNetX MNXR81674

4. N-Acetylglucosamine-6-Phosphate Deacetylase, EC 3.5.1.25
   N-acetyl-D-glucosamine 6-phosphate(2-) + H2O → Acetate + D-Glucosamine 6-phosphate  (cytoplasm)
   Genes: ERR2230050.contigs.RAST.CDS.3871 or ERR2230050.contigs.RAST.CDS.2948
   Rhea 22939; KEGG R02059; MetaNetX MNXR95528

5. Glucosamine-6-Phosphate Deaminase, EC 3.5.99.6
   D-Glucosamine 6-phosphate + H2O → D-Fructose 6-phosphate + Ammonium  (cytoplasm)
   Genes: ERR2230050.contigs.RAST.CDS.893 or ERR2230050.contigs.RAST.CDS.3885 or ERR2230050.contigs.RAST.CDS.3872
   Rhea 12175; KEGG R00765; MetaNetX MNXR99905

6. Glutamine-Fructose-6-Phosphate Transaminase, EC 2.6.1.16
   D-Fructose 6-phosphate + L-glutamine → D-Glucosamine 6-phosphate + L-glutamate  (cytoplasm)
   Genes: ERR2230050.contigs.RAST.CDS.4510 or ERR2230050.contigs.RAST.CDS.5779
   MetaNetX MNXR100107

7. UDP-N-acetyl-D-glucosamine 2-epimerase (Hydrolysis), EC 3.2.1.183, 5.1.3.14, 5.1.3.7
   H2O + UDP-N-acetyl-alpha-D-glucosamine(2-) ⇌ N-acetyl-D-mannosamine + H+ + UDP  (cytoplasm)
   Genes: ERR2230050.contigs.RAST.CDS.4512
   KEGG R00414; MetaNetX MNXR105025

8. Hexosaminidase, EC 3.2.1.52
   N,N-diacetylchitobiose + H2O ⇌ 2 N-acetyl-D-glucosamine  (cytoplasm)
   Genes: ERR2230050.contigs.RAST.CDS.2589 or ERR2230050.contigs.RAST.CDS.2313
   MetaNetX MNXR5635

9. CDPglucose 4,6-hydro-lyase, EC 4.2.1.45
   CDPglucose → CDP-4-dehydro-6-deoxy-D-glucose + H2O  (cytoplasm)
   Genes: ERR2230050.contigs.RAST.CDS.4984
   MetaNetX MNXR15051

10. CMP Sialic Acid Synthase, EC 2.7.7.43
   N-acetylneuraminate + CTP → CMP-N-acetyl-beta-neuraminate(2-) + Diphosphate  (cytoplasm)
   Genes: ERR2230050.contigs.RAST.CDS.4519 or ERR2230050.contigs.RAST.CDS.2710
   MetaNetX MNXR68555

11. UDP-N-Acetylglucosamine Diphosphorylase, EC 2.7.7.23
   N-Acetyl-D-glucosamine 1-phosphate + H+ + UTP → Diphosphate + UDP-N-acetyl-alpha-D-glucosamine(2-)  (cytoplasm)
   Genes: unknown gene and ERR2230050.contigs.RAST.CDS.4459
   MetaNetX MNXR105033

12. UDP-N-acetylglucosamine 2-epimerase, EC 5.1.3.14
   UDP-N-acetyl-alpha-D-glucosamine(2-) ⇌ UDP-N-acetyl-D-mannosamine  (cytoplasm)
   Genes: ERR2230050.contigs.RAST.CDS.4512
   MetaNetX MNXR55976

13. beta-1,4-N-acetylmannosaminyltransferase, EC 2.4.1.187
   UDP-N-acetyl-D-mannosamine + Undecaprenyl diphospho N-acetyl-glucosamine ⇌ N-Acetyl-beta-D-mannosaminyl-1,4-N-acetyl-D- glucosaminyldiphosphoundecaprenol + H+ + UDP  (cytoplasm)
   MetaNetX MNXR71097

14. UDP-N-Acetylglucosamine 4-Epimerase, EC 5.1.3.7
   UDP-N-acetyl-alpha-D-glucosamine(2-) ⇌ UDP-N-acetyl-D-galactosamine(2-)  (cytoplasm)
   Genes: ERR2230050.contigs.RAST.CDS.1004 or ERR2230050.contigs.RAST.CDS.1953 or ERR2230050.contigs.RAST.CDS.5122 or ERR2230050.contigs.RAST.CDS.5124
   MetaNetX MNXR55978

15. UDP-N-acetylglucosamine 1-carboxyvinyltransferase (EC 2.5.1.7)
   Phosphoenolpyruvate + UDP-N-acetyl-alpha-D-glucosamine(2-) ⇌ phosphate + UDP-N-acetyl-3-O-(1-carboxyvinyl)-D-glucosamine  (cytoplasm)
   Genes: ERR2230050.contigs.RAST.CDS.4105 or ERR2230050.contigs.RAST.CDS.1959
   MetaNetX MNXR55980

16. UDPgalactopyranose mutase, EC 5.4.99.9
   UDP-D-galactose(2-) → UDP-D-galacto-1,4-furanose  (cytoplasm)
   Genes: ERR2230050.contigs.RAST.CDS.3509 or ERR2230050.contigs.RAST.CDS.4931 or ERR2230050.contigs.RAST.CDS.4553
   MetaNetX MNXR55999

Genes: ERR2230050.contigs.RAST.CDS.3396, ERR2230050.contigs.RAST.CDS.4912, ERR2230050.contigs.RAST.CDS.277, ERR2230050.contigs.RAST.CDS.3871, ERR2230050.contigs.RAST.CDS.2948, ERR2230050.contigs.RAST.CDS.2589, ERR2230050.contigs.RAST.CDS.2313, ERR2230050.contigs.RAST.CDS.4914, ERR2230050.contigs.RAST.CDS.3395, ERR2230050.contigs.RAST.CDS.3400, ERR2230050.contigs.RAST.CDS.4984, ERR2230050.contigs.RAST.CDS.4519, ERR2230050.contigs.RAST.CDS.2710, ERR2230050.contigs.RAST.CDS.893, ERR2230050.contigs.RAST.CDS.3885, ERR2230050.contigs.RAST.CDS.3872, ERR2230050.contigs.RAST.CDS.4510, ERR2230050.contigs.RAST.CDS.5779, ERR2230050.contigs.RAST.CDS.4512, ERR2230050.contigs.RAST.CDS.1004, ERR2230050.contigs.RAST.CDS.1953, ERR2230050.contigs.RAST.CDS.5122, ERR2230050.contigs.RAST.CDS.5124, ERR2230050.contigs.RAST.CDS.4105, ERR2230050.contigs.RAST.CDS.1959, ERR2230050.contigs.RAST.CDS.4459, ERR2230050.contigs.RAST.CDS.3509, ERR2230050.contigs.RAST.CDS.4931, ERR2230050.contigs.RAST.CDS.4553